# RNA processing > RNA export > TREX/THO ribonucleoparticle (RNP) trafficking complex > THO subcomplex > component THOC5

Organism: Manihot esculenta
Source: MapMan bin assignment (MapMan store resource 540)

Genes assigned to this bin (1):
- LOC110607171 (THO complex subunit 5B)

Identifier: 16.3.2.1.4
Parent bin: RNA processing > RNA export > TREX/THO ribonucleoparticle (RNP) trafficking complex > THO subcomplex
